Organism: Mimulus guttatus
Source: MguttatusCyc enzyme list, placed on PMN pathways by enzyme name (computationally predicted pathway/genome database)

Reaction steps:
1. spermine + dioxygen + H2O => spermidine + 3-aminopropanal + hydrogen peroxide (EC 1.5.3.17, 1.5.3.16)
   enzyme: spermine oxidase, encoded by Migut.L01492, Migut.K00981, Migut.C00798, Migut.M00869, Migut.N01787, Migut.J00618, Migut.M00107, Migut.N01075, Migut.F01954
2. spermidine + dioxygen + H2O => putrescine + 3-aminopropanal + hydrogen peroxide (EC 1.5.3.17)
   enzyme: spermidine oxidase, encoded by Migut.L01492, Migut.K00981, Migut.C00798, Migut.M00869, Migut.N01787, Migut.J00618, Migut.M00107, Migut.N01075, Migut.F01954

Genes (9): Migut.L01492, Migut.K00981, Migut.C00798, Migut.M00869, Migut.N01787, Migut.J00618, Migut.M00107, Migut.N01075, Migut.F01954

This is the pathway spermine and spermidine degradation III

Identifier: PWY-6441
Synonyms: polyamine degradation III
Pathway class: Spermine and Spermidine Degradation
Evidence in the reference record: computational

Summary (from the reference record of this pathway):
General Background Polyamines are widespread in both prokaryotes and eukaryotes, with spermine, spermidine, and putrescine being the most abundant ones. Polyamines play important roles in cell growth and differentiation, in responses to abiotic stress such as potassium deficiency, osmotic shock, drought and salt stress, and in plant-pathogen interactions. In plants, polyamines can be degraded via two routes, the so-called terminal catabolic pathway and the back-conversion pathway. In both cases, H2O2 was produced as a by-product. In the terminal catabolic pathway, plant apoplastic polyamine oxidases (PAOs) oxidize spermine and spermidine to 1,3-diaminopropane, H2O2 and the corresponding aminoaldehydes. These compounds cannot be converted directly to other polyamines. Therefore, this route is referred to as the terminal catabolic pathway [PMID 16406305]. In the back-conversion pathway, polyamines are interconverted. The peroxisome-localized PAOs oxidize spermine to spermidine, and consequently oxidize spermidine to putrescine [PMID 18583528]. Putrescine can be further degraded by putrescine oxidase (see putrescine degradation IV). About This Pathway In the back-conversion pathway, unlike in mammals where acetyl-derivatives of spermine and spemidine are the best substrates of PAOs, the plant PAOs characterized so far act much better on spermine and/or spermidine than their acetyl-derivatives [PMID 18583528, 18703589, 16778015].
